Alanine, aspartate and glutamate metabolism in Serratia sp. AS12
Subsystem of Path2Models BMID000000141350, a genome-scale metabolic model of Serratia sp. AS12. It holds 32 reactions and 67 genes.
The model assigns no subsystems; reactions are grouped by the KEGG pathway of their KEGG reaction, so a group may be only a fragment of its pathway. Arrows are two-way because the pipeline did not curate directions.

1. 5-phosphoribosylamine:diphosphate phospho-alpha-D-ribosyltransferase (glutamate-amidating) (MNXR55597_i), EC 2.4.2.14
   H2O + L-glutamine zwitterion + 5-phosphoribosyl diphosphate <=> diphosphate(3-) + 5-phosphonato-D-ribosylaminium(1-) + L-glutamate  (intracellular)
   Genes: SerAS12_3527 or MetaCyc_GH4I_3602_MONOMER

2. hydrogen-carbonate:L-glutamine amido-ligase (ADP-forming, carbamate-phosphorylating) (MNXR33037_i), EC 6.3.5.5
   H2O + 2 ATP + L-glutamine zwitterion + bicarbonate <=> 2 H(+) + carbamoyl phosphate(2-) + 2 ADP + L-glutamate + phosphate  (intracellular)
   Genes: SerAS12_0647 or SerAS12_0648 or MetaCyc_GH4I_677_MONOMER

3. carbamoyl-phosphate:L-aspartate carbamoyltransferase (MNXR856_i), EC 2.1.3.2
   H(+) + N-carbamoyl-L-aspartate(2-) + phosphate <=> carbamoyl phosphate(2-) + L-aspartate(1-)  (intracellular)
   Genes: SerAS12_0485 or SerAS12_0486 or MetaCyc_GH4I_511_MONOMER or MetaCyc_GH4I_512_MONOMER

4. IMP:L-aspartate ligase (GDP-forming) (MNXR54990_i), EC 6.3.4.4
   H(+) + IMP(2-) + L-aspartate(1-) + GTP <=> 2 H(+) + GDP(2-) + N(6)-(1,2-dicarboxylatoethyl)-AMP(4-) + phosphate  (intracellular)
   Genes: SerAS12_0375 or MetaCyc_GH4I_399_MONOMER

5. N6-(1,2-dicarboxyethyl)AMP AMP-lyase (fumarate-forming) (MNXR514_i), EC 4.3.2.2
   AMP + fumarate(2-) <=> N(6)-(1,2-dicarboxylatoethyl)-AMP(4-)  (intracellular)
   Genes: SerAS12_1971 or MetaCyc_GH4I_2032_MONOMER

6. L-aspartate:ammonia ligase (AMP-forming) (MNXR844_i), EC 6.3.1.1, 6.3.5.4
   H(+) + diphosphate(3-) + AMP + L-asparagine zwitterion <=> NH4(+) + ATP + L-aspartate(1-)  (intracellular)
   Genes: SerAS12_4992 or SerAS12_1194 or SerAS12_1676 or SerAS12_2462 or SerAS12_2755 or MetaCyc_GH4I_1242_MONOMER or MetaCyc_GH4I_5106_MONOMER

7. L-aspartate:L-glutamine amido-ligase (AMP-forming) (MNXR33036_i), EC 6.3.5.4
   H2O + ATP + L-glutamine zwitterion + L-aspartate(1-) <=> H(+) + diphosphate(3-) + AMP + L-asparagine zwitterion + L-glutamate  (intracellular)
   Genes: SerAS12_1194 or SerAS12_1676 or SerAS12_2462 or SerAS12_2755 or SerAS12_4992 or SerAS12_4450 or SerAS12_4451 or MetaCyc_GH4I_1242_MONOMER

8. L-Asparagine amidohydrolase (MNXR842_i), EC 3.5.1.1, 3.5.1.38, 3.5.5.4
   NH4(+) + L-aspartate(1-) <=> L-asparagine zwitterion + H2O  (intracellular)
   Genes: SerAS12_1676 or SerAS12_2462 or SerAS12_2755 or SerAS12_1194 or SerAS12_4992 or MetaCyc_GH4I_1729_MONOMER or MetaCyc_GH4I_2527_MONOMER

9. L-Aspartate:2-oxoglutarate aminotransferase (MNXR32641_i), EC 2.6.1.1
   oxaloacetate + L-glutamate <=> 2-oxoglutarate + L-aspartate(1-)  (intracellular)
   Genes: SerAS12_1700 or SerAS12_3509 or MetaCyc_GH4I_1394_MONOMER or MetaCyc_GH4I_1468_MONOMER or MetaCyc_GH4I_1753_MONOMER or MetaCyc_GH4I_3229_MONOMER or MetaCyc_GH4I_3584_MONOMER

10. L-Alanine:2-oxoglutarate aminotransferase (MNXR32635_i), EC 2.6.1.2
   pyruvate + L-glutamate <=> 2-oxoglutarate + L-alanine zwitterion  (intracellular)
   Genes: SerAS12_3509 or SerAS12_1700

11. L-Glutamate:NADP+ oxidoreductase (transaminating) (MNXR31609_i), EC 1.4.1.13
   H(+) + 2-oxoglutarate + L-glutamine zwitterion + NADPH <=> NADP(+) + 2 L-glutamate  (intracellular)
   Genes: SerAS12_4450 or SerAS12_4451 or SerAS12_1700 or SerAS12_2454 or SerAS12_4794 or SerAS12_1194 or MetaCyc_GH4I_1540_MONOMER or MetaCyc_GH4I_4548_MONOMER

12. L-glutamate:NAD+ oxidoreductase (transaminating) (MNXR31608_i), EC 1.4.1.14
   H(+) + NADH(2-) + 2-oxoglutarate + L-glutamine zwitterion <=> NAD(+) + 2 L-glutamate  (intracellular)
   Genes: SerAS12_4450 or SerAS12_4451 or SerAS12_1700 or SerAS12_2454 or SerAS12_4794 or SerAS12_1194

13. L-glutamate:NAD+ oxidoreductase (deaminating) (MNXR32818_i), EC 1.4.1.2, 1.4.1.3, 1.4.1.4
   H2O + NAD(+) + L-glutamate <=> H(+) + NADH(2-) + NH4(+) + 2-oxoglutarate  (intracellular)
   Genes: SerAS12_2454 or SerAS12_4794 or SerAS12_1700 or SerAS12_4450 or SerAS12_4451

14. L-Glutamate:NADP+ oxidoreductase (deaminating) (MNXR33333_i), EC 1.4.1.13, 1.4.1.2, 1.4.1.3, 1.4.1.4
   H2O + NADP(+) + L-glutamate <=> H(+) + NH4(+) + 2-oxoglutarate + NADPH  (intracellular)
   Genes: SerAS12_2454 or SerAS12_4794 or SerAS12_1700 or SerAS12_4450 or SerAS12_4451 or MetaCyc_GH4I_1540_MONOMER or MetaCyc_GH4I_4548_MONOMER or MetaCyc_GH4I_4897_MONOMER or MetaCyc_GH4I_2519_MONOMER

15. 4-aminobutanoate:2-oxoglutarate aminotransferase (MNXR30569_i), EC 2.6.1.19
   4-oxobutanoate + L-glutamate <=> 4-aminobutanoate + 2-oxoglutarate  (intracellular)
   Genes: SerAS12_4415 or MetaCyc_GH4I_4511_MONOMER

16. 4-aminobutyrate transaminase (pyruvate dependent) (MNXR22781_i), EC 2.6.1.-, 2.6.1.96
   4-oxobutanoate + L-alanine zwitterion <=> 4-aminobutanoate + pyruvate  (intracellular)
   Genes: SerAS12_4415

17. L-Alanine:glyoxylate aminotransferase (MNXR574_i), EC 2.6.1.44
   pyruvate + glycine <=> L-alanine zwitterion + glyoxylate  (intracellular)
   Genes: SerAS12_3509

18. L-Alanine:NAD+ oxidoreductase (deaminating) (MNXR621_i), EC 1.4.1.1
   H2O + L-alanine zwitterion + NAD(+) <=> H(+) + NADH(2-) + NH4(+) + pyruvate  (intracellular)
   Genes: SerAS12_3509

19. Succinate-semialdehyde:NAD+ oxidoreductase (MNXR4909_i), EC 1.2.1.16, 1.2.1.24
   2 H(+) + NADH(2-) + succinate(2-) <=> 4-oxobutanoate + H2O + NAD(+)  (intracellular)
   Genes: SerAS12_1332 or SerAS12_2546 or SerAS12_4414 or MetaCyc_GH4I_2611_MONOMER or MetaCyc_GH4I_3236_MONOMER or MetaCyc_GH4I_4510_MONOMER

20. (S)-1-pyrroline-5-carboxylate:NAD+ oxidoreductase (MNXR32068_i), EC 1.5.1.-, 1.5.1.12
   2 H2O + (S)-1-pyrroline-5-carboxylate + NAD(+) <=> H(+) + NADH(2-) + L-glutamate  (intracellular)
   Genes: SerAS12_3013

21. L-Glutamate:ammonia ligase (ADP-forming) (MNXR32767_i), EC 6.3.1.2
   H(+) + L-glutamine zwitterion + ADP + phosphate <=> NH4(+) + ATP + L-glutamate  (intracellular)
   Genes: SerAS12_4967 or SerAS12_4243 or MetaCyc_GH4I_5077_MONOMER

22. L-Glutamine amidohydrolase (MNXR32746_i), EC 1.4.1.13, 1.4.7.1, 3.5.1.2, 3.5.1.38, 4.3.3.6, 6.3.5.4, 6.3.5.5
   H2O + L-glutamine zwitterion <=> NH4(+) + L-glutamate  (intracellular)
   Genes: SerAS12_4243 or SerAS12_4967 or MetaCyc_GH4I_677_MONOMER or MetaCyc_GH4I_1242_MONOMER or MetaCyc_GH4I_1540_MONOMER or MetaCyc_GH4I_4337_MONOMER or MetaCyc_GH4I_4547_MONOMER or MetaCyc_GH4I_4548_MONOMER

23. (S)-1-pyrroline-5-carboxylate:NADP+ oxidoreductase (MNXR32829_i), EC 1.5.1.12
   2 H2O + (S)-1-pyrroline-5-carboxylate + NADP(+) <=> H(+) + NADPH + L-glutamate  (intracellular)
   Genes: SerAS12_3013 or MetaCyc_GH4I_3080_MONOMER

24. L-glutamine:D-fructose-6-phosphate isomerase (deaminating) (MNXR37162_i), EC 2.6.1.16
   L-glutamine zwitterion + beta-D-fructofuranose 6-phosphate(2-) <=> 2-ammonio-2-deoxy-D-glucopyranose 6-phosphate(1-) + L-glutamate  (intracellular)
   Genes: SerAS12_5007 or SerAS12_1199 or SerAS12_1956 or MetaCyc_GH4I_5121_MONOMER

25. L-Aspartic acid:oxygen oxidoreductase (deaminating) (MNXR863_i), EC 1.4.3.15, 1.4.3.16, 1.4.3.2
   H2O + dioxygen + L-aspartate(1-) <=> NH4(+) + hydrogen peroxide + oxaloacetate  (intracellular)
   Genes: SerAS12_3869

26. L-Aspartate ammonia-lyase (MNXR869_i), EC 3.5.1.38, 4.3.1.1
   NH4(+) + fumarate(2-) <=> L-aspartate(1-)  (intracellular)
   Genes: SerAS12_0345 or MetaCyc_GH4I_366_MONOMER

27. aspartate racemase (MNXR6487_i), EC 5.1.1.13
   D-aspartate(1-) <=> L-aspartate(1-)  (intracellular)
   Genes: SerAS12_3603 or MetaCyc_GH4I_3679_MONOMER

28. L-Citrulline:L-aspartate ligase (AMP-forming) (MNXR783_i), EC 6.3.4.5
   H(+) + diphosphate(3-) + AMP + (N(omega)-L-arginino)succinate(1-) <=> L-citrulline zwitterion + ATP + L-aspartate(1-)  (intracellular)
   Genes: SerAS12_4874 or MetaCyc_GH4I_4984_MONOMER

29. L-alanine:oxaloacetate aminotransferase (MNXR14595_i), EC 2.6.1.12
   pyruvate + L-aspartate(1-) <=> L-alanine zwitterion + oxaloacetate  (intracellular)
   Genes: SerAS12_3509

30. Carbon-dioxide:ammonia ligase (ADP-forming,carbamate-phosphorylating) (MNXR6370_i), EC 6.3.4.16
   3 H(+) + carbamoyl phosphate(2-) + 2 ADP + phosphate <=> CO(2) + NH4(+) + H2O + 2 ATP  (intracellular)
   Genes: MetaCyc_GH4I_678_MONOMER

31. Succinate-semialdehyde:NADP+ oxidoreductase (MNXR4910_i), EC 1.2.1.16, 1.2.1.79
   2 H(+) + succinate(2-) + NADPH <=> 4-oxobutanoate + H2O + NADP(+)  (intracellular)
   Genes: SerAS12_1332 or SerAS12_2546 or SerAS12_4414 or MetaCyc_GH4I_4510_MONOMER or MetaCyc_GH4I_1385_MONOMER

32. 2-(Nomega-L-arginino)succinate arginine-lyase (fumarate-forming) (MNXR782_i), EC 4.3.2.1
   L-argininium(1+) + fumarate(2-) <=> (N(omega)-L-arginino)succinate(1-)  (intracellular)
   Genes: SerAS12_4873 or MetaCyc_GH4I_4983_MONOMER